Organism: Actinosynnema mirum DSM 43827, genome GCF_000023245.1 (Actinomycetota); 5 of 8 orthologous groups of one pathway present.

- CysN, Sulfate adenylyltransferase large subunit (COG2895; EC 2.7.7.4): AMIR_RS06190 (WP_015800077.1, 444 aa)
- CysH, Phosphoadenylyl sulfate (PAPS) reductase (COG0175; EC 1.8.4.8): AMIR_RS02960 (WP_012783216.1, 276 aa), AMIR_RS06195 (WP_015800078.1, 299 aa), AMIR_RS06200 (WP_015800079.1, 231 aa)
- CysJ, Sulfite reductase alpha subunit (flavoprotein) (COG0369; EC 1.8.1.2): AMIR_RS16015 (WP_041836791.1, 468 aa)
- CysI, Sulfite reductase beta subunit (hemoprotein) (COG0155; EC 1.8.1.2): AMIR_RS06210 (WP_015800081.1, 570 aa), AMIR_RS08945 (WP_015800620.1, 345 aa)
- CysK, Cysteine synthase (COG0031; EC 2.5.1.47): AMIR_RS03525 (WP_012783325.1, 456 aa), AMIR_RS05070 (WP_012783629.1, 316 aa), AMIR_RS19180 (WP_015802613.1, 346 aa), AMIR_RS22400 (WP_015803231.1, 756 aa), AMIR_RS23765 (WP_015803496.1, 334 aa), AMIR_RS33170 (WP_187313584.1, 348 aa)
Not found in this genome: MET3 (COG2046), CysC (COG0529), CysE (COG1045)

Pathway or system: Cysteine biosynthesis.
